Lipids in Alicyclobacillus mali NBRC 102425
Subsystem of EMBL GEMs Alicyclobacillus mali NBRC 102425, a genome-scale metabolic model of Alicyclobacillus mali NBRC 102425. It holds 6 reactions and 7 genes.
The model file names no subsystems; reactions are grouped by the subsystem or pathway that their identifiers have in BiGG, VMH, KEGG or MetaCyc, so a group may be only a fragment of its pathway.

reaction | equation | compartment | EC | gene rule | PMID
ACACT5r_1: Acetyl CoA C acyltransferase  decanoyl CoA | Acetyl-CoA + Decanoyl CoA <=> 3-Oxododecanoyl-CoA + Coenzyme A | cytosol | 2.3.1.16 | WP_067851337.1 | -
ACACT6r_1: Acetyl CoA C acyltransferase  dodecanoyl CoA | Acetyl-CoA + Dodecanoyl CoA n C120CoA <=> 3-Oxotetradecanoyl-CoA + Coenzyme A | cytosol | - | WP_067851337.1 | -
ACOAD20: Acyl CoA dehydrogenase  2 methylbutnoyl CoA | O2 + 2 2-Methylbutanoyl-CoA => 2 H2O + 2 Trans-2-Methylbut-2-enoyl-CoA | cytosol | 1.3.99.2 | WP_067846029.1 or WP_067849799.1 or WP_067851339.1 | -
ACOAD4_1: Acyl CoA dehydrogenase  decanoyl CoA | Nicotinamide adenine dinucleotide + Decanoyl CoA <=> Trans-Dec-2-enoyl-CoA + H+ + Nicotinamide adenine dinucleotide - reduced | cytosol | 1.1.1, 1.3.99.3 | WP_067848321.1 or WP_067850066.1 | -
ACOAD5_1: Acyl CoA dehydrogenase  dodecanoyl CoA | Nicotinamide adenine dinucleotide + Dodecanoyl CoA n C120CoA <=> H+ + Nicotinamide adenine dinucleotide - reduced + Trans Dodec 2 enoyl CoA | cytosol | - | WP_067848321.1 or WP_067850066.1 | -
HACOADr: 3 hydroxyacyl CoA dehydrogenase | Nicotinamide adenine dinucleotide + 3-Hydroxy-2-methylpropanoate => H+ + Nicotinamide adenine dinucleotide - reduced + S Methylmalonate semialdehyde | cytosol | - | WP_067851336.1 | -